Pectin degradation in Populus tomentosa

Class: Glycan metabolism. Proteins placed by automatic annotation (unreviewed entries).

Sub-pathway: 2-dehydro-3-deoxy-D-gluconate from pectin
Step 1 of 5: pectinesterase (EC 3.1.1.11). Genes: PE11 (Potri.004G156300, A0A385JI74)
  [(1->4)-alpha-D-galacturonosyl methyl ester](n) + n H2O = [(1->4)-alpha-D-galacturonosyl](n) + n methanol + n H(+) [RHEA:22380]

Not placed at a step:
Other members. Genes: A0A1L6K491, PLL-1 (Potri.010G229000, A0A385JID5)
